CDP-diacylglycerol biosynthesis in Chytriomyces confervae

Class: Phospholipid metabolism. Proteins placed by automatic annotation (unreviewed entries).

Sub-pathway: CDP-diacylglycerol from sn-glycerol 3-phosphate
Step 3 of 3: phosphatidate cytidylyltransferase (EC 2.7.7.41). Genes: CDS1 (CcCBS67573_g04623, A0A507FEV7)
  a 1,2-diacyl-sn-glycero-3-phosphate + CTP + H(+) = a CDP-1,2-diacyl-sn-glycerol + diphosphate [RHEA:16229]

Not placed at a step:
Other members. Genes: CDS1 (CcCBS67573_g02070, A0A507FLU0)
